Fatty acid synthesis in Clostridium asparagiforme DSM 15981
Subsystem of AGORA2 Clostridium asparagiforme DSM 15981, a genome-scale metabolic model of Clostridium asparagiforme DSM 15981, version 2.01. It holds 89 reactions and 15 genes.

reaction | equation | compartment | EC | gene rule | PMID
3OAS100: 3-oxoacyl-[acyl-carrier-protein] synthase (n-C10:0) | proton + Malonyl-[acyl-carrier protein] + Octanoyl-ACP (n-C8:0ACP) → 3-Oxodecanoyl-[acyl-carrier protein] + acyl carrier protein + Carbon dioxide | cytosol | 2.3.1.41 | 518636.5.peg.957 and 518636.5.peg.962 | -
3OAR100: 3-oxoacyl-[acyl-carrier-protein] reductase (n-C10:0) | 3-Oxodecanoyl-[acyl-carrier protein] + proton + Nicotinamide adenine dinucleotide phosphate - reduced ⇌ (R)-3-Hydroxydecanoyl-[acyl-carrier protein] + Nicotinamide adenine dinucleotide phosphate | cytosol | 1.1.1.100 | 518636.5.peg.132 or 518636.5.peg.1449 or 518636.5.peg.1922 or 518636.5.peg.2717 or 518636.5.peg.2837 or 518636.5.peg.3016 or 518636.5.peg.3253 or 518636.5.peg.498 or 518636.5.peg.5106 or 518636.5.peg.5422 or 518636.5.peg.958 | -
3HAD100: 3-hydroxyacyl-[acyl-carrier-protein] dehydratase (n-C10:0) | (R)-3-Hydroxydecanoyl-[acyl-carrier protein] → Water + trans-Dec-2-enoyl-[acyl-carrier protein] | cytosol | 4.2.1.59 | 518636.5.peg.955 | -
3OAS10M11: 10-methyl-undecanoyl-ACPmalonyl-[acyl-carrier-protein] C-acyltransferase (decarboxylating) | 10-methyl-undecanoyl-ACP + proton + Malonyl-[acyl-carrier protein] → 12-methyl-3-oxo-tridecanoyl-ACP + acyl carrier protein + Carbon dioxide | cytosol | 2.3.1.41 | 518636.5.peg.957 and 518636.5.peg.962 | -
3OAR12M13: 12-methyl-3-oxo-tridecanoyl-ACPNADP+ oxidoreductase | 12-methyl-3-oxo-tridecanoyl-ACP + proton + Nicotinamide adenine dinucleotide phosphate - reduced ⇌ 12-methyl-3-hydroxy-tridecanoyl-ACP + Nicotinamide adenine dinucleotide phosphate | cytosol | 1.1.1.100 | 518636.5.peg.132 or 518636.5.peg.1449 or 518636.5.peg.1922 or 518636.5.peg.2717 or 518636.5.peg.2837 or 518636.5.peg.3016 or 518636.5.peg.3253 or 518636.5.peg.498 or 518636.5.peg.5106 or 518636.5.peg.5422 or 518636.5.peg.958 | -
3HAD12M13: 12-methyl-3-hydroxy-tridecanoyl-ACP hydro-lyase | 12-methyl-3-hydroxy-tridecanoyl-ACP → 12-methyl-trans-tridec-2-enoyl-ACP + Water | cytosol | 4.2.1.59 | 518636.5.peg.955 | -
3OAS10M12: 10-methyl-dodecanoyl-ACPmalonyl-[acyl-carrier-protein] C-acyltransferase (decarboxylating) | 10-methyl-dodecanoyl-ACP + proton + Malonyl-[acyl-carrier protein] → 12-methyl-3-oxo-tetra-decanoyl-ACP + acyl carrier protein + Carbon dioxide | cytosol | 2.3.1.41 | 518636.5.peg.957 and 518636.5.peg.962 | -
3OAR12M14: 12-methyl-3-oxo-tetra-decanoyl-ACPNADP+ oxidoreductase | 12-methyl-3-oxo-tetra-decanoyl-ACP + proton + Nicotinamide adenine dinucleotide phosphate - reduced ⇌ 12-methyl-3-hydroxy-tetra-decanoyl-ACP + Nicotinamide adenine dinucleotide phosphate | cytosol | 1.1.1.100 | 518636.5.peg.132 or 518636.5.peg.1449 or 518636.5.peg.1922 or 518636.5.peg.2717 or 518636.5.peg.2837 or 518636.5.peg.3016 or 518636.5.peg.3253 or 518636.5.peg.498 or 518636.5.peg.5106 or 518636.5.peg.5422 or 518636.5.peg.958 | -
3HAD12M14: 12-methyl-3-hydroxy-tetra-decanoyl-ACP hydro-lyase | 12-methyl-3-hydroxy-tetra-decanoyl-ACP → 12-methyl-trans-tetra-dec-2-enoyl-ACP + Water | cytosol | 4.2.1.59 | 518636.5.peg.955 | -
3OAS11M12: 11-methyl-dodecanoyl-ACPmalonyl-[acyl-carrier-protein] C-acyltransferase (decarboxylating) | 11-methyl-dodecanoyl-ACP + proton + Malonyl-[acyl-carrier protein] → 13-methyl-3-oxo-tetra-decanoyl-ACP + acyl carrier protein + Carbon dioxide | cytosol | 2.3.1.41 | 518636.5.peg.957 and 518636.5.peg.962 | -
3OAR13M14: 13-methyl-3-oxo-tetra-decanoyl-ACPNADP+ oxidoreductase | 13-methyl-3-oxo-tetra-decanoyl-ACP + proton + Nicotinamide adenine dinucleotide phosphate - reduced ⇌ 13-methyl-3-hydroxy-tetra-decanoyl-ACP + Nicotinamide adenine dinucleotide phosphate | cytosol | 1.1.1.100 | 518636.5.peg.132 or 518636.5.peg.1449 or 518636.5.peg.1922 or 518636.5.peg.2717 or 518636.5.peg.2837 or 518636.5.peg.3016 or 518636.5.peg.3253 or 518636.5.peg.498 or 518636.5.peg.5106 or 518636.5.peg.5422 or 518636.5.peg.958 | -
3HAD13M14: 13-methyl-3-hydroxy-tetra-decanoyl-ACP hydro-lyase | 13-methyl-3-hydroxy-tetra-decanoyl-ACP → 13-methyl-trans-tetra-dec-2-enoyl-ACP + Water | cytosol | 4.2.1.59 | 518636.5.peg.955 | -
3OAS120: 3-oxoacyl-[acyl-carrier-protein] synthase (n-C12:0) | Decanoyl-ACP (n-C10:0ACP) + proton + Malonyl-[acyl-carrier protein] → 3-Oxododecanoyl-[acyl-carrier protein] + acyl carrier protein + Carbon dioxide | cytosol | 2.3.1.41 | 518636.5.peg.957 and 518636.5.peg.962 | -
3OAR120: 3-oxoacyl-[acyl-carrier-protein] reductase (n-C12:0) | 3-Oxododecanoyl-[acyl-carrier protein] + proton + Nicotinamide adenine dinucleotide phosphate - reduced ⇌ (R)-3-Hydroxydodecanoyl-[acyl-carrier protein] + Nicotinamide adenine dinucleotide phosphate | cytosol | 1.1.1.100 | 518636.5.peg.132 or 518636.5.peg.1449 or 518636.5.peg.1922 or 518636.5.peg.2717 or 518636.5.peg.2837 or 518636.5.peg.3016 or 518636.5.peg.3253 or 518636.5.peg.498 or 518636.5.peg.5106 or 518636.5.peg.5422 or 518636.5.peg.958 | -
3HAD120: 3-hydroxyacyl-[acyl-carrier-protein] dehydratase (n-C12:0) | (R)-3-Hydroxydodecanoyl-[acyl-carrier protein] → Water + trans-Dodec-2-enoyl-[acyl-carrier protein] | cytosol | 4.2.1.59 | 518636.5.peg.955 | -
3OAS12M13: 12-methyl-tridecanoyl-ACPmalonyl-[acyl-carrier-protein] C-acyltransferase (decarboxylating) | 12-methyl-tridecanoyl-ACP + proton + Malonyl-[acyl-carrier protein] → 14-methyl-3-oxo-pentadecanoyl-ACP + acyl carrier protein + Carbon dioxide | cytosol | 2.3.1.41 | 518636.5.peg.957 and 518636.5.peg.962 | -
3OAR14M15: 14-methyl-3-oxo-pentadecanoyl-ACPNADP+ oxidoreductase | 14-methyl-3-oxo-pentadecanoyl-ACP + proton + Nicotinamide adenine dinucleotide phosphate - reduced ⇌ 14-methyl-3-hydroxy-pentadecanoyl-ACP + Nicotinamide adenine dinucleotide phosphate | cytosol | 1.1.1.100 | 518636.5.peg.132 or 518636.5.peg.1449 or 518636.5.peg.1922 or 518636.5.peg.2717 or 518636.5.peg.2837 or 518636.5.peg.3016 or 518636.5.peg.3253 or 518636.5.peg.498 or 518636.5.peg.5106 or 518636.5.peg.5422 or 518636.5.peg.958 | -
3HAD14M15: 14-methyl-3-hydroxy-pentadecanoyl-ACP hydro-lyase | 14-methyl-3-hydroxy-pentadecanoyl-ACP → 14-methyl-trans-pentadec-2-enoyl-ACP + Water | cytosol | 4.2.1.59 | 518636.5.peg.955 | -
3OAS12M14: 12-methyl-tetra-decanoyl-ACPmalonyl-[acyl-carrier-protein] C-acyltransferase (decarboxylating) | 12-methyl-tetra-decanoyl-ACP + proton + Malonyl-[acyl-carrier protein] → 14-methyl-3-oxo-hexa-decanoyl-ACP + acyl carrier protein + Carbon dioxide | cytosol | 2.3.1.41 | 518636.5.peg.957 and 518636.5.peg.962 | -
3OAR14M16: 14-methyl-3-oxo-hexa-decanoyl-ACPNADP+ oxidoreductase | 14-methyl-3-oxo-hexa-decanoyl-ACP + proton + Nicotinamide adenine dinucleotide phosphate - reduced ⇌ 14-methyl-3-hydroxy-hexa-decanoyl-ACP + Nicotinamide adenine dinucleotide phosphate | cytosol | 1.1.1.100 | 518636.5.peg.132 or 518636.5.peg.1449 or 518636.5.peg.1922 or 518636.5.peg.2717 or 518636.5.peg.2837 or 518636.5.peg.3016 or 518636.5.peg.3253 or 518636.5.peg.498 or 518636.5.peg.5106 or 518636.5.peg.5422 or 518636.5.peg.958 | -
3HAD14M16: 14-methyl-3-hydroxy-hexa-decanoyl-ACP hydro-lyase | 14-methyl-3-hydroxy-hexa-decanoyl-ACP → 14-methyl-trans-hexa-dec-2-enoyl-ACP + Water | cytosol | 4.2.1.59 | 518636.5.peg.955 | -
3OAS13M14: 13-methyl-tetra-decanoyl-ACPmalonyl-[acyl-carrier-protein] C-acyltransferase (decarboxylating) | 13-methyl-tetra-decanoyl-ACP + proton + Malonyl-[acyl-carrier protein] → 15-methyl-3-oxo-hexa-decanoyl-ACP + acyl carrier protein + Carbon dioxide | cytosol | 2.3.1.41 | 518636.5.peg.957 and 518636.5.peg.962 | -
3OAR15M16: 15-methyl-3-oxo-hexa-decanoyl-ACPNADP+ oxidoreductase | 15-methyl-3-oxo-hexa-decanoyl-ACP + proton + Nicotinamide adenine dinucleotide phosphate - reduced ⇌ 15-methyl-3-hydroxy-hexa-decanoyl-ACP + Nicotinamide adenine dinucleotide phosphate | cytosol | 1.1.1.100 | 518636.5.peg.132 or 518636.5.peg.1449 or 518636.5.peg.1922 or 518636.5.peg.2717 or 518636.5.peg.2837 or 518636.5.peg.3016 or 518636.5.peg.3253 or 518636.5.peg.498 or 518636.5.peg.5106 or 518636.5.peg.5422 or 518636.5.peg.958 | -
3HAD15M16: 15-methyl-3-hydroxy-hexa-decanoyl-ACP hydro-lyase | 15-methyl-3-hydroxy-hexa-decanoyl-ACP → 15-methyl-trans-hexa-dec-2-enoyl-ACP + Water | cytosol | 4.2.1.59 | 518636.5.peg.955 | -
3OAS140: 3-oxoacyl-[acyl-carrier-protein] synthase (n-C14:0) | Dodecanoyl-ACP (n-C12:0ACP) + proton + Malonyl-[acyl-carrier protein] → 3-Oxotetradecanoyl-[acyl-carrier protein] + acyl carrier protein + Carbon dioxide | cytosol | 2.3.1.41 | 518636.5.peg.957 and 518636.5.peg.962 | -
3OAR140: 3-oxoacyl-[acyl-carrier-protein] reductase (n-C14:0) | 3-Oxotetradecanoyl-[acyl-carrier protein] + proton + Nicotinamide adenine dinucleotide phosphate - reduced ⇌ (R)-3-Hydroxytetradecanoyl-[acyl-carrier protein] + Nicotinamide adenine dinucleotide phosphate | cytosol | 1.1.1.100 | 518636.5.peg.132 or 518636.5.peg.1449 or 518636.5.peg.1922 or 518636.5.peg.2717 or 518636.5.peg.2837 or 518636.5.peg.3016 or 518636.5.peg.3253 or 518636.5.peg.498 or 518636.5.peg.5106 or 518636.5.peg.5422 or 518636.5.peg.958 | -
3HAD140: 3-hydroxyacyl-[acyl-carrier-protein] dehydratase (n-C14:0) | (R)-3-Hydroxytetradecanoyl-[acyl-carrier protein] → Water + trans-Tetradec-2-enoyl-[acyl-carrier protein] | cytosol | 4.2.1.59 | 518636.5.peg.955 | -
3OAS160: 3-oxoacyl-[acyl-carrier-protein] synthase (n-C16:0) | proton + Malonyl-[acyl-carrier protein] + Myristoyl-ACP (n-C14:0ACP) → 3-Oxohexadecanoyl-[acyl-carrier protein] + acyl carrier protein + Carbon dioxide | cytosol | 2.3.1.41 | 518636.5.peg.957 and 518636.5.peg.962 | -
3OAR160: 3-oxoacyl-[acyl-carrier-protein] reductase (n-C16:0) | 3-Oxohexadecanoyl-[acyl-carrier protein] + proton + Nicotinamide adenine dinucleotide phosphate - reduced ⇌ R-3-hydroxypalmitoyl-[acyl-carrier protein] + Nicotinamide adenine dinucleotide phosphate | cytosol | 1.1.1.100 | 518636.5.peg.132 or 518636.5.peg.1449 or 518636.5.peg.1922 or 518636.5.peg.2717 or 518636.5.peg.2837 or 518636.5.peg.3016 or 518636.5.peg.3253 or 518636.5.peg.498 or 518636.5.peg.5106 or 518636.5.peg.5422 or 518636.5.peg.958 | -
3HAD160: 3-hydroxyacyl-[acyl-carrier-protein] dehydratase (n-C16:0) | R-3-hydroxypalmitoyl-[acyl-carrier protein] → Water + trans-Hexadec-2-enoyl-[acyl-carrier protein] | cytosol | 4.2.1.59 | 518636.5.peg.955 | -
3OAS180: 3-oxoacyl-[acyl-carrier-protein] synthase (n-C18:0) | proton + Malonyl-[acyl-carrier protein] + Palmitoyl-ACP (n-C16:0ACP) → 3-Oxooctadecanoyl-[acyl-carrier protein] + acyl carrier protein + Carbon dioxide | cytosol | 2.3.1.41 | 518636.5.peg.957 and 518636.5.peg.962 | -
3OAR180: 3-oxoacyl-[acyl-carrier-protein] reductase (n-C18:0) | 3-Oxooctadecanoyl-[acyl-carrier protein] + proton + Nicotinamide adenine dinucleotide phosphate - reduced ⇌ (R)-3-Hydroxyoctadecanoyl-[acyl-carrier protein] + Nicotinamide adenine dinucleotide phosphate | cytosol | 1.1.1.100 | 518636.5.peg.132 or 518636.5.peg.1449 or 518636.5.peg.1922 or 518636.5.peg.2717 or 518636.5.peg.2837 or 518636.5.peg.3016 or 518636.5.peg.3253 or 518636.5.peg.498 or 518636.5.peg.5106 or 518636.5.peg.5422 or 518636.5.peg.958 | -
3HAD180: 3-hydroxyacyl-[acyl-carrier-protein] dehydratase (n-C18:0) | (R)-3-Hydroxyoctadecanoyl-[acyl-carrier protein] → Water + trans-octadec-2-enoyl-[acyl-carrier protein] | cytosol | 4.2.1.59 | 518636.5.peg.955 | -
3OAS2M3: 2-methylpropionyl-ACPmalonyl-[acyl-carrier-protein] C-acyltransferase (decarboxylating) | 2-methylpropionyl-ACP,isobutyryl-ACP + proton + Malonyl-[acyl-carrier protein] → 4-methyl-3-oxo-pentanoyl-ACP + acyl carrier protein + Carbon dioxide | cytosol | 2.3.1.41 | 518636.5.peg.957 and 518636.5.peg.962 | -
3OAR4M5: 4-methyl-3-oxo-pentanoyl-ACPNADP+ oxidoreductase | 4-methyl-3-oxo-pentanoyl-ACP + proton + Nicotinamide adenine dinucleotide phosphate - reduced ⇌ 4-methyl-3-hydroxy-pentanoyl-ACP + Nicotinamide adenine dinucleotide phosphate | cytosol | 1.1.1.100 | 518636.5.peg.132 or 518636.5.peg.1449 or 518636.5.peg.1922 or 518636.5.peg.2717 or 518636.5.peg.2837 or 518636.5.peg.3016 or 518636.5.peg.3253 or 518636.5.peg.498 or 518636.5.peg.5106 or 518636.5.peg.5422 or 518636.5.peg.958 | -
3HAD4M5: 4-methyl-3-hydroxy-pentanoyl-ACP hydro-lyase | 4-methyl-3-hydroxy-pentanoyl-ACP → 4-methyl-trans-pent-2-enoyl-ACP + Water | cytosol | 4.2.1.59 | 518636.5.peg.955 | -
3OAS3M4: 3-methylbutanoyl-ACPmalonyl-[acyl-carrier-protein] C-acyltransferase (decarboxylating) | 3-methylbutanoyl-ACP,isovaleryl-ACP + proton + Malonyl-[acyl-carrier protein] → 5-methyl-3-oxo-hexanoyl-ACP + acyl carrier protein + Carbon dioxide | cytosol | 2.3.1.41 | 518636.5.peg.957 and 518636.5.peg.962 | -
3OAR5M6: 5-methyl-3-oxo-hexanoyl-ACPNADP+ oxidoreductase | 5-methyl-3-oxo-hexanoyl-ACP + proton + Nicotinamide adenine dinucleotide phosphate - reduced ⇌ 5-methyl-3-hydroxy-hexanoyl-ACP + Nicotinamide adenine dinucleotide phosphate | cytosol | 1.1.1.100 | 518636.5.peg.132 or 518636.5.peg.1449 or 518636.5.peg.1922 or 518636.5.peg.2717 or 518636.5.peg.2837 or 518636.5.peg.3016 or 518636.5.peg.3253 or 518636.5.peg.498 or 518636.5.peg.5106 or 518636.5.peg.5422 or 518636.5.peg.958 | -
3HAD5M6: 5-methyl-3-hydroxy-hexanoyl-ACP hydro-lyase | 5-methyl-3-hydroxy-hexanoyl-ACP → 5-methyl-trans-hex-2-enoyl-ACP + Water | cytosol | 4.2.1.59 | 518636.5.peg.955 | -
3OAS4M3O6: 4-methyl-3-oxo-hexanoyl-ACPmalonyl-[acyl-carrier-protein] C-acyltransferase (decarboxylating) | 2-methylbutanoyl-ACP,2-methylbutyryl-ACP + proton + Malonyl-[acyl-carrier protein] → 4-methyl-3-oxo-hexanoyl-ACP + acyl carrier protein + Carbon dioxide | cytosol | 2.3.1.41 | 518636.5.peg.957 and 518636.5.peg.962 | -
3OAR4M6: 4-methyl-3-oxo-hexanoyl-ACPNADP+ oxidoreductase | 4-methyl-3-oxo-hexanoyl-ACP + proton + Nicotinamide adenine dinucleotide phosphate - reduced ⇌ 4-methyl-3-hydroxy-hexanoyl-ACP + Nicotinamide adenine dinucleotide phosphate | cytosol | 1.1.1.100 | 518636.5.peg.132 or 518636.5.peg.1449 or 518636.5.peg.1922 or 518636.5.peg.2717 or 518636.5.peg.2837 or 518636.5.peg.3016 or 518636.5.peg.3253 or 518636.5.peg.498 or 518636.5.peg.5106 or 518636.5.peg.5422 or 518636.5.peg.958 | -
3HAD4M6: 4-methyl-3-hydroxy-hexanoyl-ACP hydro-lyase | 4-methyl-3-hydroxy-hexanoyl-ACP → 4-methyl-trans-hex-2-enoyl-ACP + Water | cytosol | 4.2.1.59 | 518636.5.peg.955 | -
3OAS4M5: 4-methyl-pentanoyl-ACPmalonyl-[acyl-carrier-protein] C-acyltransferase (decarboxylating) | 4-methyl-pentanoyl-ACP + proton + Malonyl-[acyl-carrier protein] → 6-methyl-3-oxo-heptanoyl-ACP + acyl carrier protein + Carbon dioxide | cytosol | 2.3.1.41 | 518636.5.peg.957 and 518636.5.peg.962 | -
3OAR6M7: 6-methyl-3-oxo-heptanoyl-ACPNADP+ oxidoreductase | 6-methyl-3-oxo-heptanoyl-ACP + proton + Nicotinamide adenine dinucleotide phosphate - reduced ⇌ 6-methyl-3-hydroxy-heptanoyl-ACP + Nicotinamide adenine dinucleotide phosphate | cytosol | 1.1.1.100 | 518636.5.peg.132 or 518636.5.peg.1449 or 518636.5.peg.1922 or 518636.5.peg.2717 or 518636.5.peg.2837 or 518636.5.peg.3016 or 518636.5.peg.3253 or 518636.5.peg.498 or 518636.5.peg.5106 or 518636.5.peg.5422 or 518636.5.peg.958 | -
3HAD6M7: 6-methyl-3-hydroxy-heptanoyl-ACP hydro-lyase | 6-methyl-3-hydroxy-heptanoyl-ACP → 6-methyl-trans-hept-2-enoyl-ACP + Water | cytosol | 4.2.1.59 | 518636.5.peg.955 | -
3OAS4M6: 4-methyl-hexanoyl-ACPmalonyl-[acyl-carrier-protein] C-acyltransferase (decarboxylating) | 4-methyl-hexanoyl-ACP + proton + Malonyl-[acyl-carrier protein] → 6-methyl-3-oxo-octanoyl-ACP + acyl carrier protein + Carbon dioxide | cytosol | 2.3.1.41 | 518636.5.peg.957 and 518636.5.peg.962 | -
3OAR6M8: 6-methyl-3-oxo-octanoyl-ACPNADP+ oxidoreductase | 6-methyl-3-oxo-octanoyl-ACP + proton + Nicotinamide adenine dinucleotide phosphate - reduced ⇌ 6-methyl-3-hydroxy-octanoyl-ACP + Nicotinamide adenine dinucleotide phosphate | cytosol | 1.1.1.100 | 518636.5.peg.132 or 518636.5.peg.1449 or 518636.5.peg.1922 or 518636.5.peg.2717 or 518636.5.peg.2837 or 518636.5.peg.3016 or 518636.5.peg.3253 or 518636.5.peg.498 or 518636.5.peg.5106 or 518636.5.peg.5422 or 518636.5.peg.958 | -
3HAD6M8: 6-methyl-3-hydroxy-octanoyl-ACP hydro-lyase | 6-methyl-3-hydroxy-octanoyl-ACP → 6-methyl-trans-oct-2-enoyl-ACP + Water | cytosol | 4.2.1.59 | 518636.5.peg.955 | -
3OAS5M6: 5-methyl-hexanoyl-ACPmalonyl-[acyl-carrier-protein] C-acyltransferase (decarboxylating) | 5-methyl-hexanoyl-ACP + proton + Malonyl-[acyl-carrier protein] → 7-methyl-3-oxo-octanoyl-ACP + acyl carrier protein + Carbon dioxide | cytosol | 2.3.1.41 | 518636.5.peg.957 and 518636.5.peg.962 | -
3OAR7M8: 7-methyl-3-oxo-octanoyl-ACPNADP+ oxidoreductase | 7-methyl-3-oxo-octanoyl-ACP + proton + Nicotinamide adenine dinucleotide phosphate - reduced ⇌ 7-methyl-3-hydroxy-octanoyl-ACP + Nicotinamide adenine dinucleotide phosphate | cytosol | 1.1.1.100 | 518636.5.peg.132 or 518636.5.peg.1449 or 518636.5.peg.1922 or 518636.5.peg.2717 or 518636.5.peg.2837 or 518636.5.peg.3016 or 518636.5.peg.3253 or 518636.5.peg.498 or 518636.5.peg.5106 or 518636.5.peg.5422 or 518636.5.peg.958 | -
3HAD7M8: 7-methyl-3-hydroxy-octanoyl-ACP hydro-lyase | 7-methyl-3-hydroxy-octanoyl-ACP → 7-methyl-trans-oct-2-enoyl-ACP + Water | cytosol | 4.2.1.59 | 518636.5.peg.955 | -
3OAS60: 3-oxoacyl-[acyl-carrier-protein] synthase (n-C6:0) | Butyryl-ACP (n-C4:0ACP) + proton + Malonyl-[acyl-carrier protein] → 3-Oxohexanoyl-[acyl-carrier protein] + acyl carrier protein + Carbon dioxide | cytosol | 2.3.1.41 | 518636.5.peg.957 and 518636.5.peg.962 | -
3OAR60: 3-oxoacyl-[acyl-carrier-protein] reductase (n-C6:0) | 3-Oxohexanoyl-[acyl-carrier protein] + proton + Nicotinamide adenine dinucleotide phosphate - reduced ⇌ (R)-3-Hydroxyhexanoyl-[acyl-carrier protein] + Nicotinamide adenine dinucleotide phosphate | cytosol | 1.1.1.100 | 518636.5.peg.132 or 518636.5.peg.1449 or 518636.5.peg.1922 or 518636.5.peg.2717 or 518636.5.peg.2837 or 518636.5.peg.3016 or 518636.5.peg.3253 or 518636.5.peg.498 or 518636.5.peg.5106 or 518636.5.peg.5422 or 518636.5.peg.958 | -
3HAD60: 3-hydroxyacyl-[acyl-carrier-protein] dehydratase (n-C6:0) | (R)-3-Hydroxyhexanoyl-[acyl-carrier protein] → Water + trans-Hex-2-enoyl-[acyl-carrier protein] | cytosol | 4.2.1.59 | 518636.5.peg.955 | -
3OAS6M7: 6-methyl-heptanoyl-ACPmalonyl-[acyl-carrier-protein] C-acyltransferase (decarboxylating) | 6-methyl-heptanoyl-ACP + proton + Malonyl-[acyl-carrier protein] → 8-methyl-3-oxo-nonanoyl-ACP + acyl carrier protein + Carbon dioxide | cytosol | 2.3.1.41 | 518636.5.peg.957 and 518636.5.peg.962 | -
3OAR8M9: 8-methyl-3-oxo-nonanoyl-ACPNADP+ oxidoreductase | 8-methyl-3-oxo-nonanoyl-ACP + proton + Nicotinamide adenine dinucleotide phosphate - reduced ⇌ 8-methyl-3-hydroxy-nonanoyl-ACP + Nicotinamide adenine dinucleotide phosphate | cytosol | 1.1.1.100 | 518636.5.peg.132 or 518636.5.peg.1449 or 518636.5.peg.1922 or 518636.5.peg.2717 or 518636.5.peg.2837 or 518636.5.peg.3016 or 518636.5.peg.3253 or 518636.5.peg.498 or 518636.5.peg.5106 or 518636.5.peg.5422 or 518636.5.peg.958 | -
3HAD8M9: 8-methyl-3-hydroxy-nonanoyl-ACP hydro-lyase | 8-methyl-3-hydroxy-nonanoyl-ACP → 8-methyl-trans-non-2-enoyl-ACP + Water | cytosol | 4.2.1.59 | 518636.5.peg.955 | -
3OAS6M8: 6-methyl-octanoyl-ACPmalonyl-[acyl-carrier-protein] C-acyltransferase (decarboxylating) | 6-methyl-octanoyl-ACP + proton + Malonyl-[acyl-carrier protein] → 8-methyl-3-oxo-decanoyl-ACP + acyl carrier protein + Carbon dioxide | cytosol | 2.3.1.41 | 518636.5.peg.957 and 518636.5.peg.962 | -
3OAR8M10: 8-methyl-3-oxo-decanoyl-ACPNADP+ oxidoreductase | 8-methyl-3-oxo-decanoyl-ACP + proton + Nicotinamide adenine dinucleotide phosphate - reduced ⇌ 8-methyl-3-hydroxy-decanoyl-ACP + Nicotinamide adenine dinucleotide phosphate | cytosol | 1.1.1.100 | 518636.5.peg.132 or 518636.5.peg.1449 or 518636.5.peg.1922 or 518636.5.peg.2717 or 518636.5.peg.2837 or 518636.5.peg.3016 or 518636.5.peg.3253 or 518636.5.peg.498 or 518636.5.peg.5106 or 518636.5.peg.5422 or 518636.5.peg.958 | -
3HAD8M10: 8-methyl-3-hydroxy-decanoyl-ACP hydro-lyase | 8-methyl-3-hydroxy-decanoyl-ACP → 8-methyl-trans-dec-2-enoyl-ACP + Water | cytosol | 4.2.1.59 | 518636.5.peg.955 | -
3OAS7M8: 7-methyl-octanoyl-ACPmalonyl-[acyl-carrier-protein] C-acyltransferase (decarboxylating) | 7-methyl-octanoyl-ACP + proton + Malonyl-[acyl-carrier protein] → 9-methyl-3-oxo-decanoyl-ACP + acyl carrier protein + Carbon dioxide | cytosol | 2.3.1.41 | 518636.5.peg.957 and 518636.5.peg.962 | -
3OAR9M10: 9-methyl-3-oxo-decanoyl-ACPNADP+ oxidoreductase | 9-methyl-3-oxo-decanoyl-ACP + proton + Nicotinamide adenine dinucleotide phosphate - reduced ⇌ 9-methyl-3-hydroxy-decanoyl-ACP + Nicotinamide adenine dinucleotide phosphate | cytosol | 1.1.1.100 | 518636.5.peg.132 or 518636.5.peg.1449 or 518636.5.peg.1922 or 518636.5.peg.2717 or 518636.5.peg.2837 or 518636.5.peg.3016 or 518636.5.peg.3253 or 518636.5.peg.498 or 518636.5.peg.5106 or 518636.5.peg.5422 or 518636.5.peg.958 | -
3HAD9M10: 9-methyl-3-hydroxy-decanoyl-ACP hydro-lyase | 9-methyl-3-hydroxy-decanoyl-ACP → 9-methyl-trans-dec-2-enoyl-ACP + Water | cytosol | 4.2.1.59 | 518636.5.peg.955 | -
3OAS80: 3-oxoacyl-[acyl-carrier-protein] synthase (n-C8:0) | proton + Hexanoyl-ACP (n-C6:0ACP) + Malonyl-[acyl-carrier protein] → 3-Oxooctanoyl-[acyl-carrier protein] + acyl carrier protein + Carbon dioxide | cytosol | 2.3.1.41 | 518636.5.peg.957 and 518636.5.peg.962 | -
3OAR80: 3-oxoacyl-[acyl-carrier-protein] reductase (n-C8:0) | 3-Oxooctanoyl-[acyl-carrier protein] + proton + Nicotinamide adenine dinucleotide phosphate - reduced ⇌ (R)-3-Hydroxyoctanoyl-[acyl-carrier protein] + Nicotinamide adenine dinucleotide phosphate | cytosol | 1.1.1.100 | 518636.5.peg.132 or 518636.5.peg.1449 or 518636.5.peg.1922 or 518636.5.peg.2717 or 518636.5.peg.2837 or 518636.5.peg.3016 or 518636.5.peg.3253 or 518636.5.peg.498 or 518636.5.peg.5106 or 518636.5.peg.5422 or 518636.5.peg.958 | -
3HAD80: 3-hydroxyacyl-[acyl-carrier-protein] dehydratase (n-C8:0) | (R)-3-Hydroxyoctanoyl-[acyl-carrier protein] → Water + trans-Oct-2-enoyl-[acyl-carrier protein] | cytosol | 4.2.1.59 | 518636.5.peg.955 | -
3OAS8M10: 8-methyl-decanoyl-ACPmalonyl-[acyl-carrier-protein] C-acyltransferase (decarboxylating) | 8-methyl-decanoyl-ACP + proton + Malonyl-[acyl-carrier protein] → 10-methyl-3-oxo-dodecanoyl-ACP + acyl carrier protein + Carbon dioxide | cytosol | 2.3.1.41 | 518636.5.peg.957 and 518636.5.peg.962 | -
3OAR10M12: 10-methyl-3-oxo-dodecanoyl-ACPNADP+ oxidoreductase | 10-methyl-3-oxo-dodecanoyl-ACP + proton + Nicotinamide adenine dinucleotide phosphate - reduced ⇌ 10-methyl-3-hydroxy-dodecanoyl-ACP + Nicotinamide adenine dinucleotide phosphate | cytosol | 1.1.1.100 | 518636.5.peg.132 or 518636.5.peg.1449 or 518636.5.peg.1922 or 518636.5.peg.2717 or 518636.5.peg.2837 or 518636.5.peg.3016 or 518636.5.peg.3253 or 518636.5.peg.498 or 518636.5.peg.5106 or 518636.5.peg.5422 or 518636.5.peg.958 | -
3HAD10M12: 10-methyl-3-hydroxy-dodecanoyl-ACP hydro-lyase | 10-methyl-3-hydroxy-dodecanoyl-ACP → 10-methyl-trans-dodec-2-enoyl-ACP + Water | cytosol | 4.2.1.59 | 518636.5.peg.955 | -
3OAS8M9: 8-methyl-nonanoyl-ACPmalonyl-[acyl-carrier-protein] C-acyltransferase (decarboxylating) | 8-methyl-nonanoyl-ACP + proton + Malonyl-[acyl-carrier protein] → 10-methyl-3-oxo-undecanoyl-ACP + acyl carrier protein + Carbon dioxide | cytosol | 2.3.1.41 | 518636.5.peg.957 and 518636.5.peg.962 | -
3OAR10M11: 10-methyl-3-oxo-undecanoyl-ACPNADP+ oxidoreductase | 10-methyl-3-oxo-undecanoyl-ACP + proton + Nicotinamide adenine dinucleotide phosphate - reduced ⇌ 10-methyl-3-hydroxy-undecanoyl-ACP + Nicotinamide adenine dinucleotide phosphate | cytosol | 1.1.1.100 | 518636.5.peg.132 or 518636.5.peg.1449 or 518636.5.peg.1922 or 518636.5.peg.2717 or 518636.5.peg.2837 or 518636.5.peg.3016 or 518636.5.peg.3253 or 518636.5.peg.498 or 518636.5.peg.5106 or 518636.5.peg.5422 or 518636.5.peg.958 | -
3HAD10M11: 10-methyl-3-hydroxy-undecanoyl-ACP hydro-lyase | 10-methyl-3-hydroxy-undecanoyl-ACP → 10-methyl-trans-undec-2-enoyl-ACP + Water | cytosol | 4.2.1.59 | 518636.5.peg.955 | -
3OAS9M10: 9-methyl-decanoyl-ACPmalonyl-[acyl-carrier-protein] C-acyltransferase (decarboxylating) | 9-methyl-decanoyl-ACP + proton + Malonyl-[acyl-carrier protein] → 11-methyl-3-oxo-dodecanoyl-ACP + acyl carrier protein + Carbon dioxide | cytosol | 2.3.1.41 | 518636.5.peg.957 and 518636.5.peg.962 | -
3OAR11M12: 11-methyl-3-oxo-dodecanoyl-ACPNADP+ oxidoreductase | 11-methyl-3-oxo-dodecanoyl-ACP + proton + Nicotinamide adenine dinucleotide phosphate - reduced ⇌ 11-methyl-3-hydroxy-dodecanoyl-ACP + Nicotinamide adenine dinucleotide phosphate | cytosol | 1.1.1.100 | 518636.5.peg.132 or 518636.5.peg.1449 or 518636.5.peg.1922 or 518636.5.peg.2717 or 518636.5.peg.2837 or 518636.5.peg.3016 or 518636.5.peg.3253 or 518636.5.peg.498 or 518636.5.peg.5106 or 518636.5.peg.5422 or 518636.5.peg.958 | -
3HAD11M12: 11-methyl-3-hydroxy-dodecanoyl-ACP hydro-lyase | 11-methyl-3-hydroxy-dodecanoyl-ACP → 11-methyl-trans-dodec-2-enoyl-ACP + Water | cytosol | 4.2.1.59 | 518636.5.peg.955 | -
FACOAL140: fatty-acid--CoA ligase (tetradecanoate) | ATP + Coenzyme A + tetradecanoate (n-C14:0) ⇌ AMP + Diphosphate + Tetradecanoyl-CoA (n-C14:0CoA) | cytosol | - | 518636.5.peg.614 | -
FACOAL160i: C160 Fatty Acid Activation | ATP + Coenzyme A + Hexadecanoate (n-C16:0) → AMP + Palmitoyl-CoA (n-C16:0CoA) + Diphosphate | cytosol | 6.2.1.3 | 518636.5.peg.614 | -
FACOAL161: Fatty-Acid- Coenzyme A Ligase (Hexadecenoate) | ATP + Coenzyme A + Hexadecenoate (n-C16:1) ⇌ AMP + Hexadecenoyl-CoA (n-C16:1CoA) + Diphosphate | cytosol | - | 518636.5.peg.614 | -
FACOAL180i: C180 Fatty Acid Activation | ATP + Coenzyme A + octadecanoate (n-C18:0) → AMP + Diphosphate + Stearoyl-CoA (n-C18:0CoA) | cytosol | 6.2.1.3 | 518636.5.peg.614 | -
FACOAL181i: C181 Fatty Acid Activation | ATP + Coenzyme A + octadecenoate (n-C18:1) → AMP + Octadecenoyl-CoA (n-C18:1CoA) + Diphosphate | cytosol | 6.2.1.3 | 518636.5.peg.614 | -
FACOALAI15: fatty-acid--CoA ligase (ANTEISO15) | ATP + Coenzyme A + Fatty acid (Anteiso-C15:0) ⇌ fa4coa,Anteiso-C15:0 CoA Anteisopentadecanoyl-CoA + AMP + Diphosphate | cytosol | 6.2.1.3 | 518636.5.peg.614 | -
FACOALAI17: fatty-acid--CoA ligase (ANTEISO17) | ATP + Coenzyme A + Fatty acid (Anteiso-C17:0) ⇌ fa12coa,Anteiso-C17:0 CoA Anteisoheptadecanoyl-CoA + AMP + Diphosphate | cytosol | 6.2.1.3 | 518636.5.peg.614 | -
FACOALI14: fatty-acid--CoA ligase (ISO14) | ATP + Coenzyme A + Fatty acid (Iso-C14:0) ⇌ AMP + fa1coa,Iso-C14:0 CoA Isotetradecanoyl-CoA + Diphosphate | cytosol | 6.2.1.3 | 518636.5.peg.614 | -
FACOALI15: fatty-acid--CoA ligase (ISO15) | ATP + Coenzyme A + Fatty acid (Iso-C15:0) ⇌ AMP + fa3coa,Iso-C15:0 CoA Isopentadecanoyl-CoA + Diphosphate | cytosol | 6.2.1.3 | 518636.5.peg.614 | -
FACOALI16: fatty-acid--CoA ligase (ISO16) | ATP + Coenzyme A + Fatty acid (iso-C16:0) ⇌ AMP + fa6coa,Iso-C16:0 CoA Isohexadecanoyl-CoA + Diphosphate | cytosol | 6.2.1.3 | 518636.5.peg.614 | -
FACOALI17: fatty-acid--CoA ligase (ISO17) | ATP + Coenzyme A + Fatty acid (Iso-C17:0) ⇌ AMP + fa11coa, Iso-C17:0 CoA Isoheptadecanoyl-CoA + Diphosphate | cytosol | 6.2.1.3 | 518636.5.peg.614 | -
KAS14: beta-ketoacyl-ACP synthase | Acetyl-ACP + proton + Malonyl-[acyl-carrier protein] → acyl carrier protein + Acetoacetyl-ACP + Carbon dioxide | cytosol | 2.3.1.41 | 518636.5.peg.957 and 518636.5.peg.962 | -
3OAR40: 3-oxoacyl-[acyl-carrier-protein] reductase (n-C4:0) | Acetoacetyl-ACP + proton + Nicotinamide adenine dinucleotide phosphate - reduced ⇌ (3R)-3-Hydroxyacyl-[acyl-carrier protein] + Nicotinamide adenine dinucleotide phosphate | cytosol | 1.1.1.100 | 518636.5.peg.132 or 518636.5.peg.1449 or 518636.5.peg.1922 or 518636.5.peg.2717 or 518636.5.peg.2837 or 518636.5.peg.3016 or 518636.5.peg.3253 or 518636.5.peg.498 or 518636.5.peg.5106 or 518636.5.peg.5422 or 518636.5.peg.958 | -
3HAD40: 3-hydroxyacyl-[acyl-carrier-protein] dehydratase (n-C4:0) | (3R)-3-Hydroxyacyl-[acyl-carrier protein] → But-2-enoyl-[acyl-carrier protein] + Water | cytosol | 4.2.1.59 | 518636.5.peg.955 | -